Organism: Lophotis ruficrista. Proteins placed by automatic annotation (unreviewed entries).

Other members. Genes: Nsmce2 (LOPRUF_R02782, A0A7K8K3M5), Pias2 (LOPRUF_R12750, A0A7K8K6J9), Pias4 (LOPRUF_R09751, A0A7K8KEP9), Pias3 (LOPRUF_R14770, A0A7K8KIS1), Pias1 (LOPRUF_R14126, A0A7K8KIU6)

Pathway: protein sumoylation (protein modification) in Lophotis ruficrista.
